EMBL GEMs Algoriphagus faecimaris DSM 23095: Folate Metabolism
Organism: Algoriphagus faecimaris DSM 23095
13 reactions and 9 genes.
The model file names no subsystems; reactions are grouped by the subsystem or pathway that their identifiers have in BiGG, VMH, KEGG or MetaCyc, so a group may be only a fragment of its pathway.

1. Formate-tetrahydrofolate ligase (FTHFLi), EC 6.3.4.3
   ATP + Formate + 5,6,7,8-Tetrahydrofolate => 10-Formyltetrahydrofolate + ADP + Phosphate  (cytosol)
   Genes: WP_087940742.1

2. Methenyltetrahydrofolate cyclohydrolase (MTHFC), EC 3.5.4.9
   H2O + 5,10-Methenyltetrahydrofolate <=> 10-Formyltetrahydrofolate + H+  (cytosol)
   Genes: WP_087939299.1 or WP_087940742.1

3. Glycolaldehyde dehydrogenase (GCALDD), EC 1.2.1.21
   Glycolaldehyde + H2O + NAD+ => Glycolate + 2 H+ + NADH  (cytosol)
   Genes: WP_087941068.1

4. 2-amino-4-hydroxy-6-hydroxymethyldihydropteridine diphosphokinase (HPPK)
   ATP + 2 Amino 4 hydroxy 6 hydroxymethyl 7 8 dihydropteridine => AMP + H+ + 2 Amino 4 hydroxy 6 hydroxymethyl 7 8 dihydropteridine diphosphate  (cytosol)

5. Dihydropteroate synthase (FOLD3), EC 2.5.1.15
   4-Aminobenzoate + 2 Amino 4 hydroxy 6 hydroxymethyl 7 8 dihydropteridine diphosphate => Dihydropteroate + Diphosphate  (cytosol)
   Genes: WP_087940034.1

6. Methylenetetrahydrofolate dehydrogenase (NADP) (MTHFD), EC 1.5.1.5
   5,10-Methylenetetrahydrofolate + NADP+ <=> 5,10-Methenyltetrahydrofolate + NADPH  (cytosol)
   Genes: WP_087939299.1

7. Tetrahydrofolate aminomethyltransferase (THFAT), EC 2.1.2.10
   H2O + 5,10-Methenyltetrahydrofolate => 5-Formyltetrahydrofolate + H+  (cytosol)
   Genes: WP_087937922.1

8. Aminomethyltransferase (FOMETRi), EC 2.1.2.10
   5-Formyltetrahydrofolate + H+ => H2O + 5,10-Methenyltetrahydrofolate  (cytosol)
   Genes: WP_087940367.1

9. 5 formethyltetrahydrofolate cyclo ligase (FTHFCL), EC 6.3.3.2
   5-Formyltetrahydrofolate + ATP => ADP + 5,10-Methenyltetrahydrofolate + Phosphate  (cytosol)
   Genes: WP_087940367.1

10. Methylenetetrahydrofolate dehydrogenase  NAD (MTHFD2i), EC 1.5.1.15
   5,10-Methylenetetrahydrofolate + NAD+ => 5,10-Methenyltetrahydrofolate + NADH  (cytosol)
   Genes: WP_087938998.1

11. 5 10 methylenetetrahydrofolatereductase  NADPH (MTHFR3), EC 1.5.1.20
   2 H+ + 5,10-Methylenetetrahydrofolate + NADPH => 5-Methyltetrahydrofolate + NADP+  (cytosol)
   Genes: WP_087939058.1

12. Dihydrofolate reductase (DHFOR2)
   7,8-Dihydrofolate + NADP+ <=> NADPH + Folate  (cytosol)
   Genes: WP_087940470.1

13. Folate reductase (FOLR2), EC 1.5.1.3
   NADPH + Folate => 7,8-Dihydrofolate + NADP+  (cytosol)